Polycomb repressive complex - Auricularia subglabra
KEGG pathway adl03083
Organism: Auricularia subglabra (Eukaryotes > Fungi > Basidiomycetes > Agaricomycetes)
Projected from a reference pathway through KEGG orthologs, so not all of it need apply to this organism.
Class: Genetic Information Processing > Chromosome

Genes
AURDEDRAFT_94946: histone acetyltransferase type B subunit 2 [K10752]
AURDEDRAFT_116102: ubiquitin-conjugating enzyme E2 [K06689; EC 2.3.2.23]
AURDEDRAFT_114418: E3 ubiquitin ligase SCF complex, Skp subunit [K03094]
AURDEDRAFT_110774: cysteine proteinase [K11838; EC 3.4.19.12]
AURDEDRAFT_116606: cysteine proteinase [K11838; EC 3.4.19.12]
AURDEDRAFT_129050: cysteine proteinase [K11838; EC 3.4.19.12]
AURDEDRAFT_110392: hypothetical protein [K03115]
AURDEDRAFT_116260: hypothetical protein [K03115]
AURDEDRAFT_111279: WD40 repeat-like protein [K11805]
AURDEDRAFT_176835: WD40 repeat-like protein [K11805]
AURDEDRAFT_181478: hypothetical protein [K14827]
AURDEDRAFT_177876: WD40 repeat-like protein [K14963]
AURDEDRAFT_78070: WD40 repeat-like protein [K14963]
AURDEDRAFT_109783: hypothetical protein [K06067; EC 3.5.1.98]
AURDEDRAFT_116664: hypothetical protein [K06067; EC 3.5.1.98]
AURDEDRAFT_161056: hypothetical protein [K06067; EC 3.5.1.98]
